Protein biosynthesis > ribosome biogenesis > large ribosomal subunit (LSU) > LSU proteome > component RPL11
Ananas comosus, MapMan bin assignment (PLAZA 5.0)

Identifier: 17.1.2.1.11
Parent bin: Protein biosynthesis > ribosome biogenesis > large ribosomal subunit (LSU) > LSU proteome

Genes assigned to this bin (1):
- Aco012755
